Pathway: Mismatch repair - Mycoplasma anseris
KEGG pathway mane03430
Organism: Mycoplasma anseris (Prokaryotes > Bacteria > Mycoplasmatota > Metamycoplasma)
Projected from a reference pathway through KEGG orthologs, so not all of it need apply to this organism.
Only part of this genome's gene assignments is listed here.
Class: Genetic Information Processing > Replication and repair

DNA mismatch repair (MMR) is a highly conserved biological pathway that plays a key role in maintaining genomic stability. MMR corrects DNA mismatches generated during DNA replication, thereby preventing mutations from becoming permanent in dividing cells. MMR also suppresses homologous recombination and was recently shown to play a role in DNA damage signaling. Defects in MMR are associated with genome-wide instability, predisposition to certain types of cancer including HNPCC, resistance to certain chemotherapeutic agents, and abnormalities in meiosis and sterility in mammalian systems. The Escherichia coli MMR pathway has been extensively studied and is well characterized. In E. coli, the mismatch-activated MutS-MutL-ATP complex licenses MutH to incise the nearest unmethylated GATC sequence. UvrD and an exonuclease generate a gap. This gap is filled by pol III and DNA ligase. The GATC sites are then methylated by Dam. Several human MMR proteins have been identified based on their homology to E. coli MMR proteins. These include human homologs of MutS and MutL. Although E. coli MutS and MutL proteins are homodimers, human MutS and MutL homologs are heterodimers. The role of hemimethylated dGATC sites as a signal for strand discrimination is not conserved from E. coli to human. Human MMR is presumed to be nick-directed in vivo, and is thought to discriminate daughter and template strands using a strand-specific nick.

Genes:
- dnaN (DP065_02595): DNA polymerase III subunit beta [K02338; EC 2.7.7.7]
- DP065_00875: hypothetical protein [K02341; EC 2.7.7.7]
